A KEGG organism pathway
Organism: Apis laboriosa (Himalayan honeybee) (Eukaryotes > Animals > Insects > Hymenoptera)
Genes are placed on KEGG's reference pathway by orthology. The organism may not use every step.

Interactions and regulation (reference wiring, genes placed by orthology)
122714452 [AMFR] activates the complex of RpL40 group (RpL40, RpS27A, 122715900 [UBB_C], Ubi-p63E) + Marf group (Marf, Miro, Tom70, 122710578 [FKBP8]) by ubiquitination.
Smurf activates the complex of RpL40 group + Marf group by ubiquitination.
122715413 [MARCH5] activates the complex of RpL40 group + Marf group by ubiquitination.
122717122 [AMBRA1] activates Pink1 and HUWE1.
Pink1 activates 122712793 [BCL2L1] by phosphorylation.
122712793 [BCL2L1] inhibits 122719311 [PGAM5]/122719336 [PGAM5].
122719311 [PGAM5]/122719336 [PGAM5] inhibits 122716535 [FUNDC1] by dephosphorylation.
122716535 [FUNDC1] binds Atg8a/122720516 [MAP1LC].
HUWE1 activates the complex of RpL40 group + Marf group by ubiquitination.
The complex of Pink1 + 122711869 [TOM40]/122719723 [TOM40] + Tom70 + Tom20 activates 122720159 [SIAH1], ari-1 and Atg6.
The complex of Pink1 + 122711869 [TOM40]/122719723 [TOM40] + Tom70 + Tom20 activates park by phosphorylation.
ari-1 activates the complex of RpL40 group + Marf group by ubiquitination.
122720159 [SIAH1] activates the complex of RpL40 group + Marf group by ubiquitination.
park activates the complex of RpL40 group + Marf group by ubiquitination.
park inhibits Marf.
Marf binds Opa1.
Mul1 activates the complex of RpL40 group + Marf group by ubiquitination.
IKKepsilon activates ref(2)P by phosphorylation.
ref(2)P binds Atg8a/122720516 [MAP1LC].
122718341 [USP8] activates park.
Usp30 inhibits Marf group.
Marf group binds 122717444 [TAX1BP1] and ref(2)P.
122717444 [TAX1BP1] binds Atg8a/122720516 [MAP1LC].
CkIIalpha/CkIIbeta inhibits 122716535 [FUNDC1] by phosphorylation.
Src64B inhibits 122716535 [FUNDC1] by phosphorylation.
BNIP3 binds Atg8a/122720516 [MAP1LC].
PEK activates eIF2alpha by phosphorylation.
eIF2alpha activates crc.
crc induces expression of park.
Ras85D/Ras64B/122714341 [MRAS] indirectly activates sima.
sima induces expression of BNIP3.
bsk activates Jra by phosphorylation.
122710578 [FKBP8] binds Atg8a/122720516 [MAP1LC].
Mul1 binds Atg8a/122720516 [MAP1LC].
122711498 [SAM50] binds Atg8a/122720516 [MAP1LC].
Phb2 binds Atg8a/122720516 [MAP1LC].
122716714 [MTX]/122714563 [MTX] binds Atg8a/122720516 [MAP1LC].
Rabex-5 activates Rab5.
The complex of Mon1 + Ccz1 activates Rab7.
park indirectly activates Mitf.
Fis1 activates Tbc1d15-17.
Tbc1d15-17 activates Rab7.

Genes
122717122: activating molecule in BECN1-regulated autophagy protein 1-like isoform X1 [K17985]
Pink1 (122717074): serine/threonine-protein kinase Pink1, mitochondrial [K05688; EC 2.7.11.1]
122711869: mitochondrial import receptor subunit TOM40 homolog 1-like [K11518]
122719723: mitochondrial import receptor subunit TOM40 homolog 1-like [K11518]
Tom20 (122720450): mitochondrial import receptor subunit TOM20 homolog [K17770]
Tom70 (122718778): mitochondrial import receptor subunit TOM70 [K17768]
park (122716622): E3 ubiquitin-protein ligase parkin [K04556; EC 2.3.2.31]
122715413: E3 ubiquitin-protein ligase MARCHF5-like [K10660; EC 2.3.2.27]
Smurf (122715996): E3 ubiquitin-protein ligase SMURF2 [K04678; EC 2.3.2.26]
122714452: E3 ubiquitin-protein ligase AMFR-like [K10636; EC 2.3.2.36]
Mul1 (122712211): mitochondrial E3 ubiquitin protein ligase 1 [K15688; EC 2.3.2.27]
HUWE1 (122714642): E3 ubiquitin-protein ligase HUWE1 isoform X1 [K10592; EC 2.3.2.26]
122720159: E3 ubiquitin-protein ligase Siah1-like [K04506; EC 2.3.2.27]
ari-1 (122712791): E3 ubiquitin-protein ligase ariadne-1 [K11968; EC 2.3.2.31]
Marf (122718289): transmembrane GTPase Marf [K06030; EC 3.6.5.-]
Miro (122718230): mitochondrial Rho GTPase isoform X1 [K07870; EC 3.6.5.-]
RpL40 (122720091): ubiquitin-60S ribosomal protein L40 [K02927]
RpS27A (122712455): ubiquitin-40S ribosomal protein S27a [K02977]
122715900: LOW QUALITY PROTEIN: polyubiquitin-like [K08770]
Ubi-p63E (122710501): polyubiquitin-A [K08770]
122717444: tax1-binding protein 1 homolog [K21347]
ref(2)P (122718605): sequestosome-1-like isoform X1 [K14381]
IKKepsilon (122716694): inhibitor of nuclear factor kappa-B kinase subunit epsilon [K05410; EC 2.7.11.10]
Atg8a (122711079): gamma-aminobutyric acid receptor-associated protein [K08341]
122720516: microtubule-associated proteins 1A/1B light chain 3A-like [K10435]
Atg6 (122715138): beclin-1-like protein isoform X1 [K08334]
122718341: ubiquitin carboxyl-terminal hydrolase 8-like isoform X1 [K11839; EC 3.4.19.12]
Usp30 (122717098): ubiquitin carboxyl-terminal hydrolase 30 homolog [K11851; EC 3.4.19.12]
122712793: uncharacterized protein LOC122712793 [K04570]
122719311: serine/threonine-protein phosphatase PGAM5, mitochondrial-like isoform X1 [K15637; EC 3.1.3.16]
122719336: serine/threonine-protein phosphatase PGAM5, mitochondrial-like isoform X1 [K15637; EC 3.1.3.16]
CkIIalpha (122718228): casein kinase II subunit alpha [K03097; EC 2.7.11.1]
CkIIbeta (122716428): casein kinase II subunit beta isoform X1 [K03115]
Src64B (122711070): tyrosine-protein kinase Src64B isoform X1 [K05704; EC 2.7.10.2]
122716535: FUN14 domain-containing protein 1 isoform X1 [K17986]
BNIP3 (122712821): BCL2/adenovirus E1B 19 kDa protein-interacting protein 3 isoform X1 [K15464]
122710578: peptidyl-prolyl cis-trans isomerase FKBP8-like isoform X1 [K09574; EC 5.2.1.8]
122711498: sorting and assembly machinery component 50 homolog [K07277]
Phb2 (122711000): prohibitin-2 isoform X1 [K17081]
122716714: metaxin-2-like isoform X1 [K17776]
122714563: metaxin-1 [K17776]
PEK (122716764): eukaryotic translation initiation factor 2-alpha kinase [K08860; EC 2.7.11.1]
eIF2alpha (122718532): eukaryotic translation initiation factor 2 subunit 1 [K03237]
crc (122710352): activating transcription factor of chaperone isoform X1 [K04374]
bsk (122716347): stress-activated protein kinase JNK isoform X1 [K04440; EC 2.7.11.24]
Jra (122713516): transcription factor AP-1 [K04448]
Ras85D (122717496): ras-like protein 1 [K07827]
122714341: ras-related protein M-Ras-like [K07831]
Ras64B (122717014): ras-like protein 2 [K07830]
sima (122715128): protein similar isoform X1 [K08268]
foxo (122719043): forkhead box protein O [K09408]
Mitf (122717277): microphthalmia-associated transcription factor isoform X1 [K09455]
Rabex-5 (122717112): rab5 GDP/GTP exchange factor isoform X1 [K20131]
Rab5 (122718998): ras-related protein Rab-5C [K07887, K07888]
Mon1 (122715028): vacuolar fusion protein MON1 homolog A [K20195]
Ccz1 (122717171): vacuolar fusion protein CCZ1 homolog [K27045]
Rab7 (122716218): ras-related protein Rab-7a isoform X1 [K07897; EC 3.6.5.2]
Tbc1d15-17 (122719986): TBC1 domain family member 15 [K20168]
Fis1 (122710746): mitochondrial fission 1 protein [K17969]
Atg9 (122711572): autophagy-related protein 9A [K17907]
Opa1 (122717059): dynamin-like 120 kDa protein, mitochondrial isoform X1 [K17079; EC 3.6.5.5]
TER94 (122714610): transitional endoplasmic reticulum ATPase TER94 [K13525]

This pathway is Mitophagy - animal - Apis laboriosa (Himalayan honeybee).
KEGG pathway alab04137
Class: Cellular Processes > Transport and catabolism

Mitochondria act as the energy powerhouse of the cell, and are essential for eukaryotic cells to grow and function normally. However, deleterious byproducts of oxidative phosphorylation process called reactive oxidative species (ROS) lead to mitochondrial dysfunction. If the damage is too excessive to be repaired, such mitochondria are selectively recognized and targeted for degradation by a specific mode of autophagy, termed mitophagy. The loss of the mitochondrial membrane potential can induce mitophagy, involving the kinase PINK1 and the E3 ligase Parkin. PINK1 serves as the sensor for the mitochondrial depolarization and recruits Parkin, followed by ubiquitin-dependent recruitment of mitophagy receptors. There are also several PINK1/Parkin-independent mitophagy pathways, in which a group of LIR-containing receptors are required in response to different stimuli. Mitophagy contributes to the maintenance of a healthy mitochondrial network and the prevention of programmed cell death.
